Organism: Micromonospora matsumotoense. Proteins placed by automatic annotation (unreviewed entries).

Sub-pathway: UMP from uracil
Step 1 of 1: uracil phosphoribosyltransferase (EC 2.4.2.9). Genes: GA0070216_12225 (A0A1C5AQH1)
  UMP + diphosphate = 5-phospho-alpha-D-ribose 1-diphosphate + uracil [RHEA:13017]

Pathway: UMP biosynthesis via salvage pathway (pyrimidine metabolism) in Micromonospora matsumotoense.
